Proteasomal Pup-dependent pathway in Ferrithrix thermotolerans DSM 19514

Class: Protein degradation. Proteins placed by automatic annotation (unreviewed entries).

Other members. Genes: pup (SAMN02745225_02001, A0A1M4XG48)
